A KEGG organism pathway
Organism: Phreatobacter aquaticus (Prokaryotes > Bacteria > Alphaproteobacteria > Phreatobacter)
Genes are placed on KEGG's reference pathway by orthology. The organism may not use every step.
Only part of this genome's gene assignments is listed here.

Reactions
- Chloroacetaldehyde => Chloroacetic acid. Chloroacetaldehyde + NAD+ + H2O <=> Chloroacetic acid + NADH + H+ (R05286, EC 1.2.1.3). Catalysed by aldehyde dehydrogenase (NAD+): E8L99_14750, E8L99_22400.
- Chloroacetic acid => Glycolate. Chloroacetic acid + H2O <=> Glycolate + Hydrochloric acid (R05287, EC 3.8.1.2, 3.8.1.3). Catalysed by 2-haloacid dehalogenase: E8L99_11655, E8L99_20040; haloacetate dehalogenase: E8L99_08310, E8L99_09745.
- trans-3-Chloro-2-propene-1-ol => trans-3-Chloroallyl aldehyde. trans-3-Chloro-2-propene-1-ol + NAD+ <=> trans-3-Chloroallyl aldehyde + NADH + H+ (R05233, EC 1.1.1.1). Catalysed by S-(hydroxymethyl)glutathione dehydrogenase / alcohol dehydrogenase: E8L99_04880; alcohol dehydrogenase, propanol-preferring: E8L99_00355.
- trans-3-Chloroallyl aldehyde => trans-3-Chloroacrylic acid. trans-3-Chloroallyl aldehyde + H2O <=> trans-3-Chloroacrylic acid + 2 H+ (R05237, EC 1.2.1.3). Catalysed by aldehyde dehydrogenase (NAD+): E8L99_14750, E8L99_22400.
- cis-3-Chloro-2-propene-1-ol => cis-3-Chloroallyl aldehyde. cis-3-Chloro-2-propene-1-ol + NAD+ <=> cis-3-Chloroallyl aldehyde + NADH + H+ (R05234, EC 1.1.1.1). Catalysed by S-(hydroxymethyl)glutathione dehydrogenase / alcohol dehydrogenase: E8L99_04880; alcohol dehydrogenase, propanol-preferring: E8L99_00355.
- cis-3-Chloroallyl aldehyde => cis-3-Chloroacrylic acid. cis-3-Chloroallyl aldehyde + H2O <=> cis-3-Chloroacrylic acid + 2 H+ (R05238, EC 1.2.1.3). Catalysed by aldehyde dehydrogenase (NAD+): E8L99_14750, E8L99_22400.

This pathway is Chloroalkane and chloroalkene degradation - Phreatobacter aquaticus.
KEGG pathway paqt00625
Class: Metabolism > Xenobiotics biodegradation and metabolism
